AGORA2 Nesterenkonia massiliensis NP1: Vitamin B6 metabolism
Organism: Nesterenkonia massiliensis NP1
5 reactions and 6 genes.
Reactions are grouped by the subsystem they have in other AGORA2 strains.

1. Erythrose 4-phosphate dehydrogenase, EC 1.2.1.72
   D-Erythrose 4-phosphate + H2O + NAD+ <-> 4-Phospho-D-erythronate + 2 H+ + NADH  (cytoplasm)
   Genes: TX78_RS06010

2. Pyridoxine biosynthesis glutamine amidotransferase, EC 2.4.2.-
   Glyceraldehyde 3-phosphate + L-glutamine + D-ribulose 5-phosphate(2-) -> L-glutamate + 3 H2O + H+ + phosphate + Pyridoxal 5-phosphate  (cytoplasm)
   Genes: TX78_RS04600 or TX78_RS04605

3. O-Phospho-4-hydroxy-L-threonine:2-oxoglutarate aminotransferase, EC 2.6.1.52
   L-glutamate + 2-Oxo-3-hydroxy-4-phosphobutanoate <-> 2-Oxoglutarate + O-Phospho-4-hydroxy-L-threonine  (cytoplasm)
   Genes: TX78_RS07250

4. 4-Hydroxy-L-threonine synthase, EC 4.2.3.1
   H2O + O-Phospho-4-hydroxy-L-threonine -> 4-Hydroxy-L-threonine + phosphate  (cytoplasm)
   Genes: TX78_RS05655

5. NAD-dependent threonine 4-phosphate dehydrogenase, EC 1.1.1.262
   NAD+ + O-Phospho-4-hydroxy-L-threonine <-> 2-Amino-3-oxo-4-phosphonooxybutyrate + H+ + NADH  (cytoplasm)
   Genes: TX78_RS12070